PlantCoreMetabolism v2.0.0 (sshameer/Vallarino_et_al_2021): tyrosinebiosynthesisII
Organism: Solanum lycopersicum
3 reactions and 6 genes.

1. CHORISMATEMUT-RXN:Chorismate mutase, EC 5.4.99.5
   Chorismate -> Prephenate  (plastid)
   Genes: Solyc11g017240_._2 or LOC101243843

2. PREPHENATE-TRANSAMINE-RXN:glutamate-prephenate aminotransferase, EC 2.6.1.79
   L-Glutamate + Prephenate -> CPD-659 + 2-KETOGLUTARATE  (plastid)
   Genes: PAT

3. RXN-5682:NIL, EC 1.3.1.43
   CPD-659 + NADP -> NADPH + CARBON-DIOXIDE + L-Tyrosine  (plastid)
   Genes: LOC101259263 or LOC101264432 or LOC101259361

Genes: LOC101259263, LOC101264432, LOC101259361, PAT, Solyc11g017240_._2, LOC101243843